Organism: Salvia bowleyana
Source: MapMan bin assignment (PLAZA 5.0)

Genes assigned to this bin (2):
- SalBow8G0417
- SalBow5G1085

MapMan bin: Cellular respiration > oxidative phosphorylation > cytochrome c > CCM cytochrome c maturation system (system I) > heme chaperone (CcmE)
Identifier: 2.4.4.2.2
Parent bin: Cellular respiration > oxidative phosphorylation > cytochrome c > CCM cytochrome c maturation system (system I)
